A KEGG organism pathway
Organism: Oculina patagonica
Projected from a reference pathway through KEGG orthologs, so not all of it need apply to this organism.
Only part of this genome's gene assignments is listed here.

Reactions:
  L-Tyrosine <=> 3-(4-Hydroxyphenyl)pyruvate. L-Tyrosine + 2-Oxoglutarate <=> 3-(4-Hydroxyphenyl)pyruvate + L-Glutamate (R00734, EC 2.6.1.9). Catalysed by histidinol-phosphate aminotransferase: LOC144642942 (144642942).
  4-Maleylacetoacetate <=> 4-Fumarylacetoacetate (R03181, EC 5.2.1.2). Catalysed by maleylacetoacetate isomerase: LOC144634697 (144634697).

The pathway described above: Tyrosine metabolism - Oculina patagonica
KEGG pathway opg00350
Class: Metabolism > Amino acid metabolism
